Organism: Oryza glumaepatula
Source: PlantRegMap (part 6 of 8)
Method: promoter scan with the factor's binding motif, no further support

Genes with the motif in their promoter, continued:
OGLUM06G29190, OGLUM06G29210, OGLUM06G29230, OGLUM06G29270, OGLUM06G29290, OGLUM06G29300, OGLUM06G29320, OGLUM06G29330, OGLUM06G29340, OGLUM06G29410, OGLUM06G29420, OGLUM06G29440, OGLUM06G29500, OGLUM06G29510, OGLUM06G29530, OGLUM06G29540, OGLUM06G29560, OGLUM06G29600, OGLUM06G29610, OGLUM06G29620, OGLUM06G29630, OGLUM06G29680, OGLUM06G29720, OGLUM06G29730, OGLUM06G29760,
OGLUM06G29770, OGLUM06G29780, OGLUM06G29800, OGLUM07G00020, OGLUM07G00050, OGLUM07G00080, OGLUM07G00100, OGLUM07G00110, OGLUM07G00120, OGLUM07G00130, OGLUM07G00140, OGLUM07G00160, OGLUM07G00190, OGLUM07G00210, OGLUM07G00250, OGLUM07G00260, OGLUM07G00280, OGLUM07G00330, OGLUM07G00360, OGLUM07G00380, OGLUM07G00460, OGLUM07G00500, OGLUM07G00520, OGLUM07G00550, OGLUM07G00570,
OGLUM07G00600, OGLUM07G00620, OGLUM07G00680, OGLUM07G00830, OGLUM07G00840, OGLUM07G00850, OGLUM07G00860, OGLUM07G00890, OGLUM07G00900, OGLUM07G00910, OGLUM07G00930, OGLUM07G00940, OGLUM07G00950, OGLUM07G00960, OGLUM07G00970, OGLUM07G01050, OGLUM07G01090, OGLUM07G01120, OGLUM07G01130, OGLUM07G01200, OGLUM07G01210, OGLUM07G01260, OGLUM07G01290, OGLUM07G01320, OGLUM07G01330,
OGLUM07G01340, OGLUM07G01360, OGLUM07G01370, OGLUM07G01380, OGLUM07G01440, OGLUM07G01450, OGLUM07G01460, OGLUM07G01470, OGLUM07G01510, OGLUM07G01520, OGLUM07G01530, OGLUM07G01540, OGLUM07G01570, OGLUM07G01620, OGLUM07G01640, OGLUM07G01660, OGLUM07G01690, OGLUM07G01710, OGLUM07G01730, OGLUM07G01770, OGLUM07G01780, OGLUM07G01900, OGLUM07G02030, OGLUM07G02090, OGLUM07G02100,
OGLUM07G02110, OGLUM07G02140, OGLUM07G02150, OGLUM07G02170, OGLUM07G02180, OGLUM07G02210, OGLUM07G02230, OGLUM07G02250, OGLUM07G02270, OGLUM07G02280, OGLUM07G02300, OGLUM07G02320, OGLUM07G02370, OGLUM07G02400, OGLUM07G02420, OGLUM07G02430, OGLUM07G02440, OGLUM07G02450, OGLUM07G02470, OGLUM07G02520, OGLUM07G02530, OGLUM07G02560, OGLUM07G02580, OGLUM07G02620, OGLUM07G02630,
OGLUM07G02640, OGLUM07G02650, OGLUM07G02660, OGLUM07G02680, OGLUM07G02690, OGLUM07G02710, OGLUM07G02720, OGLUM07G02740, OGLUM07G02750, OGLUM07G02770, OGLUM07G02780, OGLUM07G02790, OGLUM07G02800, OGLUM07G02810, OGLUM07G02820, OGLUM07G02830, OGLUM07G02860, OGLUM07G02880, OGLUM07G02970, OGLUM07G02980, OGLUM07G02990, OGLUM07G03000, OGLUM07G03030, OGLUM07G03050, OGLUM07G03070,
OGLUM07G03080, OGLUM07G03090, OGLUM07G03100, OGLUM07G03120, OGLUM07G03130, OGLUM07G03140, OGLUM07G03160, OGLUM07G03170, OGLUM07G03200, OGLUM07G03210, OGLUM07G03230, OGLUM07G03240, OGLUM07G03250, OGLUM07G03260, OGLUM07G03280, OGLUM07G03290, OGLUM07G03310, OGLUM07G03370, OGLUM07G03380, OGLUM07G03390, OGLUM07G03400, OGLUM07G03460, OGLUM07G03470, OGLUM07G03500, OGLUM07G03540,
OGLUM07G03550, OGLUM07G03560, OGLUM07G03570, OGLUM07G03600, OGLUM07G03620, OGLUM07G03690, OGLUM07G03700, OGLUM07G03730, OGLUM07G03760, OGLUM07G03770, OGLUM07G03830, OGLUM07G03890, OGLUM07G03900, OGLUM07G03930, OGLUM07G03960, OGLUM07G03980, OGLUM07G04000, OGLUM07G04010, OGLUM07G04020, OGLUM07G04030, OGLUM07G04080, OGLUM07G04090, OGLUM07G04100, OGLUM07G04120, OGLUM07G04130,
OGLUM07G04150, OGLUM07G04200, OGLUM07G04240, OGLUM07G04260, OGLUM07G04290, OGLUM07G04300, OGLUM07G04340, OGLUM07G04350, OGLUM07G04360, OGLUM07G04390, OGLUM07G04400, OGLUM07G04420, OGLUM07G04430, OGLUM07G04460, OGLUM07G04470, OGLUM07G04510, OGLUM07G04520, OGLUM07G04550, OGLUM07G04570, OGLUM07G04590, OGLUM07G04620, OGLUM07G04630, OGLUM07G04660, OGLUM07G04670, OGLUM07G04750,
OGLUM07G04760, OGLUM07G04770, OGLUM07G04810, OGLUM07G04830, OGLUM07G04840, OGLUM07G04870, OGLUM07G04880, OGLUM07G04900, OGLUM07G04910, OGLUM07G04950, OGLUM07G04970, OGLUM07G04980, OGLUM07G04990, OGLUM07G05020, OGLUM07G05040, OGLUM07G05080, OGLUM07G05110, OGLUM07G05120, OGLUM07G05210, OGLUM07G05220, OGLUM07G05230, OGLUM07G05260, OGLUM07G05350, OGLUM07G05380, OGLUM07G05400,
OGLUM07G05410, OGLUM07G05430, OGLUM07G05440, OGLUM07G05470, OGLUM07G05490, OGLUM07G05520, OGLUM07G05530, OGLUM07G05560, OGLUM07G05570, OGLUM07G05580, OGLUM07G05590, OGLUM07G05640, OGLUM07G05670, OGLUM07G05680, OGLUM07G05720, OGLUM07G05730, OGLUM07G05740, OGLUM07G05750, OGLUM07G05760, OGLUM07G05770, OGLUM07G05790, OGLUM07G05800, OGLUM07G05810, OGLUM07G05820, OGLUM07G05830,
OGLUM07G05860, OGLUM07G05900, OGLUM07G05940, OGLUM07G05960, OGLUM07G06030, OGLUM07G06040, OGLUM07G06060, OGLUM07G06080, OGLUM07G06090, OGLUM07G06100, OGLUM07G06130, OGLUM07G06150, OGLUM07G06170, OGLUM07G06210, OGLUM07G06230, OGLUM07G06260, OGLUM07G06270, OGLUM07G06280, OGLUM07G06310, OGLUM07G06320, OGLUM07G06330, OGLUM07G06340, OGLUM07G06350, OGLUM07G06360, OGLUM07G06370,
OGLUM07G06380, OGLUM07G06390, OGLUM07G06430, OGLUM07G06440, OGLUM07G06460, OGLUM07G06480, OGLUM07G06520, OGLUM07G06540, OGLUM07G06550, OGLUM07G06560, OGLUM07G06570, OGLUM07G06590, OGLUM07G06620, OGLUM07G06630, OGLUM07G06650, OGLUM07G06670, OGLUM07G06700, OGLUM07G06740, OGLUM07G06770, OGLUM07G06820, OGLUM07G06830, OGLUM07G06840, OGLUM07G06850, OGLUM07G06860, OGLUM07G06880,
OGLUM07G06920, OGLUM07G06970, OGLUM07G06980, OGLUM07G07010, OGLUM07G07020, OGLUM07G07040, OGLUM07G07090, OGLUM07G07120, OGLUM07G07130, OGLUM07G07140, OGLUM07G07170, OGLUM07G07220, OGLUM07G07230, OGLUM07G07260, OGLUM07G07270, OGLUM07G07280, OGLUM07G07300, OGLUM07G07310, OGLUM07G07410, OGLUM07G07510, OGLUM07G07530, OGLUM07G07540, OGLUM07G07550, OGLUM07G07580, OGLUM07G07590,
OGLUM07G07610, OGLUM07G07630, OGLUM07G07640, OGLUM07G07670, OGLUM07G07730, OGLUM07G07740, OGLUM07G07750, OGLUM07G07760, OGLUM07G07770, OGLUM07G07790, OGLUM07G07800, OGLUM07G07810, OGLUM07G07840, OGLUM07G07850, OGLUM07G07860, OGLUM07G07880, OGLUM07G07900, OGLUM07G07920, OGLUM07G07930, OGLUM07G07940, OGLUM07G07970, OGLUM07G07980, OGLUM07G08010, OGLUM07G08040, OGLUM07G08070,
OGLUM07G08090, OGLUM07G08100, OGLUM07G08110, OGLUM07G08130, OGLUM07G08170, OGLUM07G08200, OGLUM07G08230, OGLUM07G08280, OGLUM07G08300, OGLUM07G08310, OGLUM07G08330, OGLUM07G08400, OGLUM07G08410, OGLUM07G08420, OGLUM07G08430, OGLUM07G08440, OGLUM07G08470, OGLUM07G08510, OGLUM07G08550, OGLUM07G08640, OGLUM07G08660, OGLUM07G08720, OGLUM07G08730, OGLUM07G08760, OGLUM07G08770,
OGLUM07G08790, OGLUM07G08910, OGLUM07G08920, OGLUM07G08930, OGLUM07G08970, OGLUM07G08980, OGLUM07G09030, OGLUM07G09040, OGLUM07G09080, OGLUM07G09090, OGLUM07G09140, OGLUM07G09160, OGLUM07G09170, OGLUM07G09180, OGLUM07G09200, OGLUM07G09210, OGLUM07G09250, OGLUM07G09270, OGLUM07G09350, OGLUM07G09370, OGLUM07G09380, OGLUM07G09440, OGLUM07G09470, OGLUM07G09500, OGLUM07G09560,
OGLUM07G09590, OGLUM07G09600, OGLUM07G09660, OGLUM07G09670, OGLUM07G09750, OGLUM07G09780, OGLUM07G09800, OGLUM07G09810, OGLUM07G09820, OGLUM07G09830, OGLUM07G09870, OGLUM07G09920, OGLUM07G09930, OGLUM07G09950, OGLUM07G10030, OGLUM07G10050, OGLUM07G10080, OGLUM07G10110, OGLUM07G10120, OGLUM07G10140, OGLUM07G10160, OGLUM07G10190, OGLUM07G10200, OGLUM07G10230, OGLUM07G10250,
OGLUM07G10260, OGLUM07G10270, OGLUM07G10280, OGLUM07G10290, OGLUM07G10320, OGLUM07G10330, OGLUM07G10340, OGLUM07G10350, OGLUM07G10360, OGLUM07G10370, OGLUM07G10380, OGLUM07G10390, OGLUM07G10430, OGLUM07G10470, OGLUM07G10500, OGLUM07G10510, OGLUM07G10620, OGLUM07G10630, OGLUM07G10650, OGLUM07G10670, OGLUM07G10680, OGLUM07G10710, OGLUM07G10720, OGLUM07G10730, OGLUM07G10740,
OGLUM07G10750, OGLUM07G10780, OGLUM07G10790, OGLUM07G10830, OGLUM07G10840, OGLUM07G10850, OGLUM07G10860, OGLUM07G10870, OGLUM07G10880, OGLUM07G10900, OGLUM07G10920, OGLUM07G10930, OGLUM07G10990, OGLUM07G11010, OGLUM07G11020, OGLUM07G11030, OGLUM07G11040, OGLUM07G11070, OGLUM07G11080, OGLUM07G11110, OGLUM07G11150, OGLUM07G11180, OGLUM07G11260, OGLUM07G11300, OGLUM07G11340,
OGLUM07G11410, OGLUM07G11420, OGLUM07G11440, OGLUM07G11450, OGLUM07G11460, OGLUM07G11500, OGLUM07G11510, OGLUM07G11540, OGLUM07G11550, OGLUM07G11590, OGLUM07G11610, OGLUM07G11640, OGLUM07G11650, OGLUM07G11720, OGLUM07G11730, OGLUM07G11740, OGLUM07G11750, OGLUM07G11770, OGLUM07G11790, OGLUM07G11810, OGLUM07G11830, OGLUM07G11840, OGLUM07G11860, OGLUM07G11870, OGLUM07G11890,
OGLUM07G11940, OGLUM07G12010, OGLUM07G12020, OGLUM07G12060, OGLUM07G12110, OGLUM07G12160, OGLUM07G12190, OGLUM07G12200, OGLUM07G12210, OGLUM07G12250, OGLUM07G12280, OGLUM07G12290, OGLUM07G12310, OGLUM07G12320, OGLUM07G12380, OGLUM07G12410, OGLUM07G12420, OGLUM07G12480, OGLUM07G12490, OGLUM07G12520, OGLUM07G12530, OGLUM07G12550, OGLUM07G12580, OGLUM07G12730, OGLUM07G12740,
OGLUM07G12760, OGLUM07G12850, OGLUM07G12860, OGLUM07G12870, OGLUM07G12890, OGLUM07G12900, OGLUM07G12910, OGLUM07G12920, OGLUM07G12930, OGLUM07G12950, OGLUM07G12970, OGLUM07G13000, OGLUM07G13040, OGLUM07G13050, OGLUM07G13090, OGLUM07G13110, OGLUM07G13130, OGLUM07G13140, OGLUM07G13150, OGLUM07G13170, OGLUM07G13200, OGLUM07G13210, OGLUM07G13220, OGLUM07G13230, OGLUM07G13250,
OGLUM07G13280, OGLUM07G13290, OGLUM07G13340, OGLUM07G13360, OGLUM07G13420, OGLUM07G13470, OGLUM07G13530, OGLUM07G13570, OGLUM07G13590, OGLUM07G13600, OGLUM07G13620, OGLUM07G13630, OGLUM07G13660, OGLUM07G13670, OGLUM07G13680, OGLUM07G13690, OGLUM07G13720, OGLUM07G13730, OGLUM07G13750, OGLUM07G13760, OGLUM07G13770, OGLUM07G13800, OGLUM07G13810, OGLUM07G13820, OGLUM07G13840,
OGLUM07G13860, OGLUM07G13880, OGLUM07G13890, OGLUM07G13910, OGLUM07G13980, OGLUM07G14050, OGLUM07G14060, OGLUM07G14080, OGLUM07G14090, OGLUM07G14130, OGLUM07G14170, OGLUM07G14180, OGLUM07G14220, OGLUM07G14240, OGLUM07G14250, OGLUM07G14300, OGLUM07G14320, OGLUM07G14330, OGLUM07G14340, OGLUM07G14370, OGLUM07G14380, OGLUM07G14390, OGLUM07G14410, OGLUM07G14440, OGLUM07G14460,
OGLUM07G14470, OGLUM07G14520, OGLUM07G14530, OGLUM07G14540, OGLUM07G14550, OGLUM07G14600, OGLUM07G14660, OGLUM07G14670, OGLUM07G14710, OGLUM07G14740, OGLUM07G14760, OGLUM07G14770, OGLUM07G14830, OGLUM07G14860, OGLUM07G14930, OGLUM07G14950, OGLUM07G14970, OGLUM07G14980, OGLUM07G15000, OGLUM07G15020, OGLUM07G15070, OGLUM07G15190, OGLUM07G15220, OGLUM07G15230, OGLUM07G15240,
OGLUM07G15250, OGLUM07G15270, OGLUM07G15290, OGLUM07G15300, OGLUM07G15330, OGLUM07G15340, OGLUM07G15360, OGLUM07G15370, OGLUM07G15390, OGLUM07G15420, OGLUM07G15440, OGLUM07G15460, OGLUM07G15490, OGLUM07G15500, OGLUM07G15550, OGLUM07G15560, OGLUM07G15570, OGLUM07G15580, OGLUM07G15590, OGLUM07G15600, OGLUM07G15630, OGLUM07G15640, OGLUM07G15690, OGLUM07G15700, OGLUM07G15710,
OGLUM07G15740, OGLUM07G15760, OGLUM07G15780, OGLUM07G15810, OGLUM07G15820, OGLUM07G15830, OGLUM07G15840, OGLUM07G15870, OGLUM07G15920, OGLUM07G15940, OGLUM07G15960, OGLUM07G15970, OGLUM07G15990, OGLUM07G16010, OGLUM07G16020, OGLUM07G16030, OGLUM07G16050, OGLUM07G16060, OGLUM07G16080, OGLUM07G16130, OGLUM07G16140, OGLUM07G16150, OGLUM07G16160, OGLUM07G16190, OGLUM07G16260,
OGLUM07G16270, OGLUM07G16330, OGLUM07G16340, OGLUM07G16370, OGLUM07G16380, OGLUM07G16390, OGLUM07G16400, OGLUM07G16440, OGLUM07G16500, OGLUM07G16560, OGLUM07G16570, OGLUM07G16650, OGLUM07G16690, OGLUM07G16730, OGLUM07G16860, OGLUM07G16870, OGLUM07G16900, OGLUM07G16930, OGLUM07G16940, OGLUM07G17140, OGLUM07G17190, OGLUM07G17200, OGLUM07G17260, OGLUM07G17270, OGLUM07G17300,
OGLUM07G17360, OGLUM07G17380, OGLUM07G17410, OGLUM07G17460, OGLUM07G17490, OGLUM07G17520, OGLUM07G17530, OGLUM07G17540, OGLUM07G17550, OGLUM07G17570, OGLUM07G17580, OGLUM07G17620, OGLUM07G17640, OGLUM07G17670, OGLUM07G17680, OGLUM07G17690, OGLUM07G17700, OGLUM07G17730, OGLUM07G17740, OGLUM07G17770, OGLUM07G17810, OGLUM07G17830, OGLUM07G17850, OGLUM07G17860, OGLUM07G17870,
OGLUM07G17890, OGLUM07G17920, OGLUM07G17980, OGLUM07G17990, OGLUM07G18030, OGLUM07G18060, OGLUM07G18090, OGLUM07G18110, OGLUM07G18130, OGLUM07G18140, OGLUM07G18170, OGLUM07G18200, OGLUM07G18220, OGLUM07G18230, OGLUM07G18240, OGLUM07G18250, OGLUM07G18270, OGLUM07G18280, OGLUM07G18290, OGLUM07G18330, OGLUM07G18340, OGLUM07G18350, OGLUM07G18370, OGLUM07G18390, OGLUM07G18420,
OGLUM07G18430, OGLUM07G18540, OGLUM07G18550, OGLUM07G18630, OGLUM07G18660, OGLUM07G18680, OGLUM07G18700, OGLUM07G18720, OGLUM07G18750, OGLUM07G18780, OGLUM07G18790, OGLUM07G18800, OGLUM07G18820, OGLUM07G18840, OGLUM07G18850, OGLUM07G18910, OGLUM07G18920, OGLUM07G18930, OGLUM07G18950, OGLUM07G18960, OGLUM07G18970, OGLUM07G18980, OGLUM07G18990, OGLUM07G19000, OGLUM07G19060,
OGLUM07G19090, OGLUM07G19100, OGLUM07G19110, OGLUM07G19200, OGLUM07G19210, OGLUM07G19230, OGLUM07G19260, OGLUM07G19290, OGLUM07G19330, OGLUM07G19350, OGLUM07G19360, OGLUM07G19370, OGLUM07G19400, OGLUM07G19410, OGLUM07G19470, OGLUM07G19480, OGLUM07G19500, OGLUM07G19560, OGLUM07G19580, OGLUM07G19590, OGLUM07G19600, OGLUM07G19660, OGLUM07G19670, OGLUM07G19700, OGLUM07G19730,
OGLUM07G19740, OGLUM07G19760, OGLUM07G19770, OGLUM07G19790, OGLUM07G19800, OGLUM07G19830, OGLUM07G19850, OGLUM07G19860, OGLUM07G19880, OGLUM07G19960, OGLUM07G19980, OGLUM07G19990, OGLUM07G20030, OGLUM07G20040, OGLUM07G20070, OGLUM07G20090, OGLUM07G20100, OGLUM07G20120, OGLUM07G20130, OGLUM07G20150, OGLUM07G20160, OGLUM07G20180, OGLUM07G20190, OGLUM07G20200, OGLUM07G20220,
OGLUM07G20230, OGLUM07G20240, OGLUM07G20250, OGLUM07G20270, OGLUM07G20300, OGLUM07G20320, OGLUM07G20340, OGLUM07G20350, OGLUM07G20360, OGLUM07G20370, OGLUM07G20400, OGLUM07G20420, OGLUM07G20430, OGLUM07G20440, OGLUM07G20450, OGLUM07G20460, OGLUM07G20470, OGLUM07G20480, OGLUM07G20520, OGLUM07G20560, OGLUM07G20600, OGLUM07G20650, OGLUM07G20660, OGLUM07G20680, OGLUM07G20690,
OGLUM07G20710, OGLUM07G20730, OGLUM07G20740, OGLUM07G20770, OGLUM07G20780, OGLUM07G20800, OGLUM07G20810, OGLUM07G20850, OGLUM07G20890, OGLUM07G20900, OGLUM07G20910, OGLUM07G20920, OGLUM07G20940, OGLUM07G20960, OGLUM07G20970, OGLUM07G20990, OGLUM07G21040, OGLUM07G21110, OGLUM07G21120, OGLUM07G21140, OGLUM07G21160, OGLUM07G21170, OGLUM07G21190, OGLUM07G21200, OGLUM07G21220,
OGLUM07G21230, OGLUM07G21250, OGLUM07G21260, OGLUM07G21270, OGLUM07G21310, OGLUM07G21360, OGLUM07G21380, OGLUM07G21400, OGLUM07G21450, OGLUM07G21470, OGLUM07G21480, OGLUM07G21490, OGLUM07G21520, OGLUM07G21530, OGLUM07G21540, OGLUM07G21550, OGLUM07G21560, OGLUM07G21580, OGLUM07G21660, OGLUM07G21690, OGLUM07G21720, OGLUM07G21790, OGLUM07G21820, OGLUM07G21830, OGLUM07G21840,
OGLUM07G21850, OGLUM07G21860, OGLUM07G21900, OGLUM07G21910, OGLUM07G22010, OGLUM07G22040, OGLUM07G22060, OGLUM07G22080, OGLUM07G22120, OGLUM07G22130, OGLUM07G22150, OGLUM07G22160, OGLUM07G22180, OGLUM07G22190, OGLUM07G22200, OGLUM07G22210, OGLUM07G22220, OGLUM07G22230, OGLUM07G22240, OGLUM07G22270, OGLUM07G22300, OGLUM07G22330, OGLUM07G22340, OGLUM07G22380, OGLUM07G22410,
OGLUM07G22450, OGLUM07G22470, OGLUM07G22480, OGLUM07G22500, OGLUM07G22510, OGLUM07G22570, OGLUM07G22610, OGLUM07G22630, OGLUM07G22640, OGLUM07G22650, OGLUM07G22660, OGLUM07G22690, OGLUM07G22710, OGLUM07G22740, OGLUM07G22750, OGLUM07G22780, OGLUM07G22800, OGLUM07G22810, OGLUM07G22830, OGLUM07G22840, OGLUM07G22850, OGLUM07G22860, OGLUM07G22870, OGLUM07G22890, OGLUM07G22910,
OGLUM07G22920, OGLUM07G22930, OGLUM07G22950, OGLUM07G22980, OGLUM07G23000, OGLUM07G23010, OGLUM07G23050, OGLUM07G23060, OGLUM07G23070, OGLUM07G23080, OGLUM07G23090, OGLUM07G23100, OGLUM07G23110, OGLUM07G23150, OGLUM07G23190, OGLUM07G23230, OGLUM07G23250, OGLUM07G23260, OGLUM07G23270, OGLUM07G23280, OGLUM07G23300, OGLUM07G23350, OGLUM07G23360, OGLUM07G23370, OGLUM07G23380,
OGLUM07G23390, OGLUM07G23430, OGLUM07G23480, OGLUM07G23520, OGLUM07G23540, OGLUM07G23550, OGLUM07G23600, OGLUM07G23610, OGLUM07G23620, OGLUM07G23630, OGLUM07G23650, OGLUM07G23680, OGLUM07G23710, OGLUM07G23780, OGLUM07G23800, OGLUM07G23810, OGLUM07G23820, OGLUM07G23840, OGLUM07G23870, OGLUM07G23880, OGLUM07G23910, OGLUM07G23950, OGLUM07G23960, OGLUM07G23970, OGLUM07G23980,
OGLUM07G24020, OGLUM07G24050, OGLUM07G24060, OGLUM07G24110, OGLUM07G24140, OGLUM07G24170, OGLUM07G24190, OGLUM07G24200, OGLUM07G24210, OGLUM07G24220, OGLUM07G24240, OGLUM07G24260, OGLUM07G24300, OGLUM07G24310, OGLUM07G24330, OGLUM07G24340, OGLUM07G24380, OGLUM07G24400, OGLUM07G24420, OGLUM07G24450, OGLUM07G24470, OGLUM07G24480, OGLUM07G24490, OGLUM07G24510, OGLUM07G24530,
OGLUM07G24560, OGLUM07G24570, OGLUM07G24580, OGLUM07G24590, OGLUM07G24710, OGLUM07G24740, OGLUM07G24770, OGLUM07G24780, OGLUM07G24790, OGLUM07G24820, OGLUM07G24850, OGLUM07G24870, OGLUM07G24930, OGLUM07G24940, OGLUM07G24950, OGLUM07G24980, OGLUM07G25000, OGLUM07G25010, OGLUM07G25020, OGLUM07G25040, OGLUM07G25050, OGLUM07G25060, OGLUM07G25070, OGLUM07G25080, OGLUM07G25090,
OGLUM07G25120, OGLUM07G25160, OGLUM07G25170, OGLUM07G25190, OGLUM07G25200, OGLUM07G25210, OGLUM07G25220, OGLUM07G25230, OGLUM07G25240, OGLUM07G25250, OGLUM07G25260, OGLUM07G25270, OGLUM07G25280, OGLUM07G25290, OGLUM07G25310, OGLUM07G25340, OGLUM07G25350, OGLUM07G25360, OGLUM07G25400, OGLUM07G25420, OGLUM07G25480, OGLUM07G25580, OGLUM07G25590, OGLUM07G25650, OGLUM07G25670,
OGLUM07G25730, OGLUM07G25760, OGLUM07G25780, OGLUM07G25790, OGLUM07G25810, OGLUM07G25850, OGLUM07G25870, OGLUM07G25910, OGLUM07G25920, OGLUM07G25960, OGLUM07G25970, OGLUM07G26010, OGLUM07G26060, OGLUM07G26070, OGLUM07G26080, OGLUM07G26110, OGLUM07G26120, OGLUM07G26140, OGLUM07G26160, OGLUM07G26170, OGLUM07G26300, OGLUM07G26310, OGLUM07G26340, OGLUM07G26350, OGLUM07G26390,
OGLUM07G26410, OGLUM07G26420, OGLUM07G26430, OGLUM07G26440, OGLUM07G26450, OGLUM07G26460, OGLUM07G26470, OGLUM07G26500, OGLUM07G26510, OGLUM07G26530, OGLUM07G26550, OGLUM07G26600, OGLUM07G26660, OGLUM07G26710, OGLUM07G26730, OGLUM07G26740, OGLUM07G26810, OGLUM07G26820, OGLUM07G26830, OGLUM07G26860, OGLUM07G26890, OGLUM07G26900, OGLUM07G26920, OGLUM07G26970, OGLUM07G26980,
OGLUM07G26990, OGLUM07G27020, OGLUM07G27050, OGLUM07G27060, OGLUM07G27080, OGLUM07G27160, OGLUM07G27190, OGLUM07G27200, OGLUM07G27220, OGLUM07G27240, OGLUM07G27250, OGLUM07G27260, OGLUM07G27270, OGLUM07G27280, OGLUM07G27300, OGLUM07G27340, OGLUM07G27400, OGLUM07G27410, OGLUM07G27440, OGLUM08G00040, OGLUM08G00080, OGLUM08G00100, OGLUM08G00110, OGLUM08G00120, OGLUM08G00130,
OGLUM08G00140, OGLUM08G00150, OGLUM08G00190, OGLUM08G00210, OGLUM08G00250, OGLUM08G00260, OGLUM08G00270, OGLUM08G00290, OGLUM08G00330, OGLUM08G00360, OGLUM08G00390, OGLUM08G00400, OGLUM08G00440, OGLUM08G00520, OGLUM08G00530, OGLUM08G00570, OGLUM08G00590, OGLUM08G00600, OGLUM08G00620, OGLUM08G00640, OGLUM08G00660, OGLUM08G00680, OGLUM08G00710, OGLUM08G00760, OGLUM08G00780,
OGLUM08G00790, OGLUM08G00800, OGLUM08G00810, OGLUM08G00820, OGLUM08G00830, OGLUM08G00840, OGLUM08G00850, OGLUM08G00880, OGLUM08G00900, OGLUM08G00920, OGLUM08G00930, OGLUM08G00950, OGLUM08G00960, OGLUM08G01000, OGLUM08G01010, OGLUM08G01040, OGLUM08G01060, OGLUM08G01080, OGLUM08G01090, OGLUM08G01100, OGLUM08G01130, OGLUM08G01150, OGLUM08G01210, OGLUM08G01220, OGLUM08G01230,
OGLUM08G01240, OGLUM08G01260, OGLUM08G01280, OGLUM08G01330, OGLUM08G01340, OGLUM08G01360, OGLUM08G01370, OGLUM08G01380, OGLUM08G01390, OGLUM08G01400, OGLUM08G01410, OGLUM08G01430, OGLUM08G01450, OGLUM08G01460, OGLUM08G01470, OGLUM08G01520, OGLUM08G01530, OGLUM08G01570, OGLUM08G01590, OGLUM08G01600, OGLUM08G01610, OGLUM08G01620, OGLUM08G01670, OGLUM08G01680, OGLUM08G01720,
OGLUM08G01760, OGLUM08G01790, OGLUM08G01810, OGLUM08G01820, OGLUM08G01830, OGLUM08G01840, OGLUM08G01860, OGLUM08G01870, OGLUM08G01880, OGLUM08G01920, OGLUM08G01930, OGLUM08G01940, OGLUM08G01970, OGLUM08G01990, OGLUM08G02010, OGLUM08G02020, OGLUM08G02030, OGLUM08G02070, OGLUM08G02160, OGLUM08G02200, OGLUM08G02210, OGLUM08G02220, OGLUM08G02240, OGLUM08G02250, OGLUM08G02260,
OGLUM08G02310, OGLUM08G02320, OGLUM08G02340, OGLUM08G02350, OGLUM08G02380, OGLUM08G02390, OGLUM08G02420, OGLUM08G02460, OGLUM08G02470, OGLUM08G02480, OGLUM08G02540, OGLUM08G02550, OGLUM08G02570, OGLUM08G02580, OGLUM08G02590, OGLUM08G02610, OGLUM08G02630, OGLUM08G02640, OGLUM08G02670, OGLUM08G02690, OGLUM08G02720, OGLUM08G02730, OGLUM08G02740, OGLUM08G02750, OGLUM08G02760,
OGLUM08G02770, OGLUM08G02790, OGLUM08G02810, OGLUM08G02850, OGLUM08G02860, OGLUM08G02890, OGLUM08G02900, OGLUM08G02930, OGLUM08G02970, OGLUM08G03010, OGLUM08G03050, OGLUM08G03090, OGLUM08G03100, OGLUM08G03140, OGLUM08G03150, OGLUM08G03170, OGLUM08G03180, OGLUM08G03190, OGLUM08G03210, OGLUM08G03220, OGLUM08G03250, OGLUM08G03260, OGLUM08G03270, OGLUM08G03290, OGLUM08G03330,
OGLUM08G03350, OGLUM08G03370, OGLUM08G03380, OGLUM08G03390, OGLUM08G03400, OGLUM08G03430, OGLUM08G03440, OGLUM08G03450, OGLUM08G03480, OGLUM08G03490, OGLUM08G03500, OGLUM08G03510, OGLUM08G03530, OGLUM08G03540, OGLUM08G03560, OGLUM08G03570, OGLUM08G03580, OGLUM08G03590, OGLUM08G03600, OGLUM08G03610, OGLUM08G03630, OGLUM08G03640, OGLUM08G03650, OGLUM08G03670, OGLUM08G03680,
OGLUM08G03710, OGLUM08G03720, OGLUM08G03730, OGLUM08G03760, OGLUM08G03770, OGLUM08G03810, OGLUM08G03820, OGLUM08G03830, OGLUM08G03850, OGLUM08G03860, OGLUM08G03900, OGLUM08G03910, OGLUM08G03920, OGLUM08G03930, OGLUM08G03950, OGLUM08G03970, OGLUM08G03980, OGLUM08G03990, OGLUM08G04000, OGLUM08G04040, OGLUM08G04060, OGLUM08G04100, OGLUM08G04110, OGLUM08G04120, OGLUM08G04150,
OGLUM08G04160, OGLUM08G04170, OGLUM08G04180, OGLUM08G04220, OGLUM08G04230, OGLUM08G04290, OGLUM08G04360, OGLUM08G04380, OGLUM08G04400, OGLUM08G04410, OGLUM08G04440, OGLUM08G04480, OGLUM08G04530, OGLUM08G04550, OGLUM08G04590, OGLUM08G04600, OGLUM08G04610, OGLUM08G04620, OGLUM08G04660, OGLUM08G04690, OGLUM08G04710, OGLUM08G04730, OGLUM08G04760, OGLUM08G04770, OGLUM08G04800,
OGLUM08G04810, OGLUM08G04840, OGLUM08G04850, OGLUM08G04860, OGLUM08G04890, OGLUM08G04900, OGLUM08G04920, OGLUM08G04960, OGLUM08G04990, OGLUM08G05010, OGLUM08G05020, OGLUM08G05030, OGLUM08G05050, OGLUM08G05060, OGLUM08G05070, OGLUM08G05080, OGLUM08G05100, OGLUM08G05140, OGLUM08G05150, OGLUM08G05170, OGLUM08G05190, OGLUM08G05240, OGLUM08G05250, OGLUM08G05260, OGLUM08G05280,
OGLUM08G05350, OGLUM08G05370, OGLUM08G05380, OGLUM08G05470, OGLUM08G05480, OGLUM08G05520, OGLUM08G05540, OGLUM08G05560, OGLUM08G05570, OGLUM08G05660, OGLUM08G05680, OGLUM08G05690, OGLUM08G05730, OGLUM08G05740, OGLUM08G05750, OGLUM08G05760, OGLUM08G05780, OGLUM08G05790, OGLUM08G05850, OGLUM08G05890, OGLUM08G05900, OGLUM08G05920, OGLUM08G05940, OGLUM08G05970, OGLUM08G05980,
OGLUM08G06010, OGLUM08G06020, OGLUM08G06130, OGLUM08G06150, OGLUM08G06170, OGLUM08G06280, OGLUM08G06290, OGLUM08G06330, OGLUM08G06360, OGLUM08G06370, OGLUM08G06400, OGLUM08G06440, OGLUM08G06470, OGLUM08G06530, OGLUM08G06570, OGLUM08G06580, OGLUM08G06610, OGLUM08G06620, OGLUM08G06660, OGLUM08G06760, OGLUM08G06770, OGLUM08G06920, OGLUM08G06950, OGLUM08G06970, OGLUM08G07010,
OGLUM08G07020, OGLUM08G07060, OGLUM08G07070, OGLUM08G07100, OGLUM08G07130, OGLUM08G07180, OGLUM08G07190, OGLUM08G07220, OGLUM08G07240, OGLUM08G07250, OGLUM08G07260, OGLUM08G07270, OGLUM08G07280, OGLUM08G07310, OGLUM08G07350, OGLUM08G07360, OGLUM08G07370, OGLUM08G07380, OGLUM08G07390, OGLUM08G07450, OGLUM08G07490, OGLUM08G07510, OGLUM08G07540, OGLUM08G07610, OGLUM08G07630,
OGLUM08G07640, OGLUM08G07660, OGLUM08G07670, OGLUM08G07720, OGLUM08G07730, OGLUM08G07750, OGLUM08G07760, OGLUM08G07770, OGLUM08G07780, OGLUM08G07790, OGLUM08G07800, OGLUM08G07810, OGLUM08G07830, OGLUM08G07850, OGLUM08G07880, OGLUM08G07890, OGLUM08G07980, OGLUM08G08000, OGLUM08G08030, OGLUM08G08040, OGLUM08G08050, OGLUM08G08060, OGLUM08G08080, OGLUM08G08100, OGLUM08G08110,
OGLUM08G08150, OGLUM08G08230, OGLUM08G08240, OGLUM08G08250, OGLUM08G08260, OGLUM08G08280, OGLUM08G08310, OGLUM08G08360, OGLUM08G08380, OGLUM08G08390, OGLUM08G08410, OGLUM08G08420, OGLUM08G08430, OGLUM08G08460, OGLUM08G08470, OGLUM08G08480, OGLUM08G08490, OGLUM08G08500, OGLUM08G08530, OGLUM08G08580, OGLUM08G08610, OGLUM08G08650, OGLUM08G08700, OGLUM08G08730, OGLUM08G08740,
OGLUM08G08760, OGLUM08G08770, OGLUM08G08790, OGLUM08G08830, OGLUM08G08850, OGLUM08G08890, OGLUM08G08900, OGLUM08G08910, OGLUM08G08940, OGLUM08G08950, OGLUM08G08960, OGLUM08G08980, OGLUM08G08990, OGLUM08G09010, OGLUM08G09030, OGLUM08G09050, OGLUM08G09070, OGLUM08G09080, OGLUM08G09120, OGLUM08G09130, OGLUM08G09150, OGLUM08G09160, OGLUM08G09200, OGLUM08G09210, OGLUM08G09230,
OGLUM08G09260, OGLUM08G09280, OGLUM08G09300, OGLUM08G09360, OGLUM08G09380, OGLUM08G09420, OGLUM08G09430, OGLUM08G09480, OGLUM08G09490, OGLUM08G09500, OGLUM08G09520, OGLUM08G09530, OGLUM08G09540, OGLUM08G09550, OGLUM08G09560, OGLUM08G09570, OGLUM08G09580, OGLUM08G09590, OGLUM08G09600, OGLUM08G09650, OGLUM08G09680, OGLUM08G09710, OGLUM08G09720, OGLUM08G09790, OGLUM08G09830,
OGLUM08G09840, OGLUM08G09850, OGLUM08G09870, OGLUM08G09910, OGLUM08G09960, OGLUM08G09970, OGLUM08G09980, OGLUM08G10000, OGLUM08G10010, OGLUM08G10020, OGLUM08G10030, OGLUM08G10040, OGLUM08G10160, OGLUM08G10170, OGLUM08G10190, OGLUM08G10230, OGLUM08G10240, OGLUM08G10250, OGLUM08G10260, OGLUM08G10300, OGLUM08G10330, OGLUM08G10410, OGLUM08G10440, OGLUM08G10480, OGLUM08G10490,
OGLUM08G10500, OGLUM08G10510, OGLUM08G10530, OGLUM08G10540, OGLUM08G10610, OGLUM08G10620, OGLUM08G10640, OGLUM08G10650, OGLUM08G10660, OGLUM08G10670, OGLUM08G10680, OGLUM08G10710, OGLUM08G10720, OGLUM08G10740, OGLUM08G10750, OGLUM08G10760, OGLUM08G10820, OGLUM08G10830, OGLUM08G10840, OGLUM08G10870, OGLUM08G10880, OGLUM08G10940, OGLUM08G10970, OGLUM08G11000, OGLUM08G11010,
OGLUM08G11020, OGLUM08G11050, OGLUM08G11090, OGLUM08G11120, OGLUM08G11130, OGLUM08G11160, OGLUM08G11210, OGLUM08G11230, OGLUM08G11250, OGLUM08G11330, OGLUM08G11340, OGLUM08G11350, OGLUM08G11360, OGLUM08G11400, OGLUM08G11410, OGLUM08G11420, OGLUM08G11440, OGLUM08G11450, OGLUM08G11470, OGLUM08G11530, OGLUM08G11540, OGLUM08G11550, OGLUM08G11570, OGLUM08G11590, OGLUM08G11630,
OGLUM08G11650, OGLUM08G11680, OGLUM08G11700, OGLUM08G11730, OGLUM08G11790, OGLUM08G11800, OGLUM08G11820, OGLUM08G11830, OGLUM08G11840, OGLUM08G11850, OGLUM08G11870, OGLUM08G11880, OGLUM08G11900, OGLUM08G11910, OGLUM08G11920, OGLUM08G11930, OGLUM08G11940, OGLUM08G11950, OGLUM08G11960, OGLUM08G12000, OGLUM08G12100, OGLUM08G12110, OGLUM08G12130, OGLUM08G12150, OGLUM08G12180,
OGLUM08G12190, OGLUM08G12200, OGLUM08G12260, OGLUM08G12300, OGLUM08G12310, OGLUM08G12340, OGLUM08G12370, OGLUM08G12410, OGLUM08G12420, OGLUM08G12450, OGLUM08G12520, OGLUM08G12540, OGLUM08G12550, OGLUM08G12560, OGLUM08G12600, OGLUM08G12620, OGLUM08G12760, OGLUM08G12820, OGLUM08G12890, OGLUM08G12920, OGLUM08G12990, OGLUM08G13000, OGLUM08G13010, OGLUM08G13020, OGLUM08G13060,
OGLUM08G13110, OGLUM08G13130, OGLUM08G13140, OGLUM08G13210, OGLUM08G13220, OGLUM08G13240, OGLUM08G13250, OGLUM08G13270, OGLUM08G13280, OGLUM08G13290, OGLUM08G13330, OGLUM08G13350, OGLUM08G13380, OGLUM08G13390, OGLUM08G13440, OGLUM08G13470, OGLUM08G13560, OGLUM08G13690, OGLUM08G13700, OGLUM08G13730, OGLUM08G13770, OGLUM08G13820, OGLUM08G13860, OGLUM08G13870, OGLUM08G13880,
OGLUM08G13890, OGLUM08G13900, OGLUM08G13910, OGLUM08G13920, OGLUM08G13940, OGLUM08G13980, OGLUM08G14000, OGLUM08G14010, OGLUM08G14020, OGLUM08G14030, OGLUM08G14040, OGLUM08G14090, OGLUM08G14130, OGLUM08G14170, OGLUM08G14180, OGLUM08G14210, OGLUM08G14230, OGLUM08G14240, OGLUM08G14280, OGLUM08G14310, OGLUM08G14320, OGLUM08G14370, OGLUM08G14380, OGLUM08G14460, OGLUM08G14490,
OGLUM08G14520, OGLUM08G14530, OGLUM08G14540, OGLUM08G14550, OGLUM08G14580, OGLUM08G14620, OGLUM08G14640, OGLUM08G14700, OGLUM08G14710, OGLUM08G14720, OGLUM08G14730, OGLUM08G14740, OGLUM08G14750, OGLUM08G14780, OGLUM08G14790, OGLUM08G14810, OGLUM08G14830, OGLUM08G14880, OGLUM08G14950, OGLUM08G14960, OGLUM08G14990, OGLUM08G15000, OGLUM08G15010, OGLUM08G15020, OGLUM08G15030,
OGLUM08G15070, OGLUM08G15080, OGLUM08G15090, OGLUM08G15120, OGLUM08G15140, OGLUM08G15160, OGLUM08G15170, OGLUM08G15180, OGLUM08G15210, OGLUM08G15220, OGLUM08G15270, OGLUM08G15310, OGLUM08G15330, OGLUM08G15350, OGLUM08G15390, OGLUM08G15410, OGLUM08G15420, OGLUM08G15430, OGLUM08G15450, OGLUM08G15480, OGLUM08G15500, OGLUM08G15510, OGLUM08G15520, OGLUM08G15530, OGLUM08G15540,
OGLUM08G15550, OGLUM08G15560, OGLUM08G15570, OGLUM08G15600, OGLUM08G15610, OGLUM08G15670, OGLUM08G15680, OGLUM08G15690, OGLUM08G15700, OGLUM08G15710, OGLUM08G15730, OGLUM08G15740, OGLUM08G15760, OGLUM08G15790, OGLUM08G15820, OGLUM08G15860, OGLUM08G15870, OGLUM08G15930, OGLUM08G15960, OGLUM08G15980, OGLUM08G15990, OGLUM08G16010, OGLUM08G16020, OGLUM08G16030, OGLUM08G16080,
OGLUM08G16090, OGLUM08G16130, OGLUM08G16160, OGLUM08G16170, OGLUM08G16180, OGLUM08G16190, OGLUM08G16220, OGLUM08G16320, OGLUM08G16340, OGLUM08G16380, OGLUM08G16390, OGLUM08G16400, OGLUM08G16410, OGLUM08G16420, OGLUM08G16440, OGLUM08G16470, OGLUM08G16480, OGLUM08G16500, OGLUM08G16520, OGLUM08G16530, OGLUM08G16570, OGLUM08G16580, OGLUM08G16600, OGLUM08G16620, OGLUM08G16640,
OGLUM08G16660, OGLUM08G16700, OGLUM08G16710, OGLUM08G16730, OGLUM08G16740, OGLUM08G16810, OGLUM08G16820, OGLUM08G16830, OGLUM08G16880, OGLUM08G16910, OGLUM08G16950, OGLUM08G16960, OGLUM08G16970, OGLUM08G16980, OGLUM08G16990, OGLUM08G17000, OGLUM08G17040, OGLUM08G17050, OGLUM08G17070, OGLUM08G17100, OGLUM08G17110, OGLUM08G17120, OGLUM08G17160, OGLUM08G17190, OGLUM08G17240,
OGLUM08G17260, OGLUM08G17270, OGLUM08G17290, OGLUM08G17310, OGLUM08G17320, OGLUM08G17330, OGLUM08G17340, OGLUM08G17350, OGLUM08G17360, OGLUM08G17370, OGLUM08G17390, OGLUM08G17440, OGLUM08G17470, OGLUM08G17500, OGLUM08G17510, OGLUM08G17530, OGLUM08G17540, OGLUM08G17550, OGLUM08G17560, OGLUM08G17570, OGLUM08G17610, OGLUM08G17640, OGLUM08G17670, OGLUM08G17690, OGLUM08G17710,
OGLUM08G17730, OGLUM08G17770, OGLUM08G17790, OGLUM08G17820, OGLUM08G17860, OGLUM08G17880, OGLUM08G17890, OGLUM08G17910, OGLUM08G17950, OGLUM08G17970, OGLUM08G17980, OGLUM08G18010, OGLUM08G18020, OGLUM08G18080, OGLUM08G18090, OGLUM08G18100, OGLUM08G18110, OGLUM08G18130, OGLUM08G18210, OGLUM08G18230, OGLUM08G18280, OGLUM08G18290, OGLUM08G18300, OGLUM08G18340, OGLUM08G18380

Regulon: OGLUM01G08910 targets
